# USP11
Organism: Homo sapiens

Predicted complexes listed under this subunit:
1. CDA, USP11 [hu.MAP2]
2. USP11, USP4 [hu.MAP3]
3. USP11, TCEAL4 [hu.MAP2]
4. USP11, TCEAL4, ZFHX2 [hu.MAP3]